Organism: Zea mays NC358
Source: MaizeGDB_E2P2_NC358 E2P2 pathway table (computationally predicted pathway/genome database)

Reaction steps:
1. L-tryptophan + dioxygen + NADPH => N-hydroxy-L-tryptophan + NADP+ + H2O
   no enzyme is linked to this step in the database
2. N-hydroxy-L-tryptophan + dioxygen + NADPH + H+ => N,N-dihydroxy-L-tryptophan + NADP+ + H2O
   no enzyme is linked to this step in the database
3. H+ + N,N-dihydroxy-L-tryptophan => (E)-indol-3-ylacetaldoxime + CO2 + H2O (spontaneous)
4. (E)-indol-3-ylacetaldoxime + a reduced [NADPH-hemoprotein reductase] + dioxygen => 1-aci-nitro-2-(1H-indol-3-yl)ethane + an oxidized [NADPH-hemoprotein reductase] + H2O
   no enzyme is linked to this step in the database
5. 1-aci-nitro-2-(1H-indol-3-yl)ethane + glutathione => (E)-1-(glutathione-S-yl)-2-(1H-indol-3-yl)-acetohydroximate + H2O (spontaneous)
6. (E)-1-(glutathione-S-yl)-2-(1H-indol-3-yl)-acetohydroximate + H2O => (E)-1-(glycylcystein-S-yl)-2-(1H-indol-3-yl)-acetohydroximate + L-glutamate (EC 3.4.19)
   enzyme: enzyme, encoded by Zm00037ab053650, Zm00037ab099630, Zm00037ab208820, Zm00037ab219450
7. (E)-1-(glycylcystein-S-yl)-2-(1H-indol-3-yl)-acetohydroximate + H2O => H+ + (E)-2-(1H-indol-3-yl)-1-thioacetohydroximate + L-seryl-glycine (EC 4.4.1)
   no enzyme is linked to this step in the database
8. UDP-α-D-glucose + (E)-2-(1H-indol-3-yl)-1-thioacetohydroximate => indolylmethyl-desulfoglucosinolate + UDP (EC 2.4.1.195)
   no enzyme is linked to this step in the database
9. indolylmethyl-desulfoglucosinolate + 3'-phosphoadenylyl-sulfate => adenosine 3',5'-bisphosphate + H+ + glucobrassicin (EC 2.8.2.24)
   enzyme: aromatic desulfoglucosinolate sulfotransferase, encoded by Zm00037ab053450
10. glucobrassicin + dioxygen + NADPH + H+ => 4-hydroxyglucobrassicin + NADP+ + H2O (EC 1.14.13)
   no enzyme is linked to this step in the database
11. S-adenosyl-L-methionine + 4-hydroxyglucobrassicin => 4-methyoxyglucobrassicin + S-adenosyl-L-homocysteine + H+ (EC 2.1.1)
   no enzyme is linked to this step in the database
12. glucobrassicin + dioxygen + NADPH + H+ => 1-hydroxy-glucobrassicin + NADP+ + H2O (EC 1.14.13)
   no enzyme is linked to this step in the database
   follows step 9
13. S-adenosyl-L-methionine + 1-hydroxy-glucobrassicin => neoglucobrassicin + S-adenosyl-L-homocysteine + H+ (EC 2.1.1)
   no enzyme is linked to this step in the database

Genes (5): Zm00037ab053650, Zm00037ab099630, Zm00037ab208820, Zm00037ab219450, Zm00037ab053450

The pathway described above is: glucosinolate biosynthesis from tryptophan

Identifier: PWY-601
Synonyms: indolylmethyl glucosinolate biosynthesis
Pathway class: Glucosinolate Biosynthesis
Evidence in the reference record: experimental
References: PMID 12049923, 12464638, 10681464, 10922360, 12970475, 19483696, 20303821

Summary (from the reference record of this pathway):
Glucosinolates are secondary metabolites in the order of Capparales that includes families such as Brassicaceae. Glucosinolates are stored in the vacuole and come into contact with the enzyme myrosinase upon breakage of the cell. Myrosinase de-glucosylates the glucosinolates which causes them to re-arrange into nitriles, isothiocyanates and thiocyanates. The precise product that is formed depends on the glucosinolate and whether an epithiospecifier protein is present. The breakdown products give the typical sharp taste and odor to many of the members of brassicaceae that are used as spices such as raddish and mustard. Arabidopsis has been shown to accumulate at least 23 different glucosinolates; they accumulate in both seeds and leaves. Glucosinolates are grouped into aliphatic, aromatic, and indolic glucosinolates, depending on whether they are derived from methionine, phenylalanine and tyrosine, or tryptophan. For an excellent review, see [PMID 12049923]. Indolylmethyl glucosinolates are found mainly in leaves. The conversion of aldoxime to thiohydroximate in glucosinolate biosynthesis involves the incorporation of reduced sulfur. Cysteine was previously suggested to be the sulfur-donor. Recent evidence indicates, however, glutathione is more likely to be the sulfur-donating molecule [PMID 19483696].
